Cell cycle > interphase > DNA replication > elongation > DNA-tracking platform > PCNA sliding clamp protein
Cyanidioschyzon merolae, MapMan bin assignment (Mercator4 X4, Ensembl Plants 39)

Identifier: 13.2.2.3.4.1
Parent bin: Cell cycle > interphase > DNA replication > elongation > DNA-tracking platform

Genes assigned to this bin (1):
- CYME_CMS101C (probable proliferating cell nuclear antigen)
